Upstream protein: CALML3
Organism: Homo sapiens
Modification: phosphorylation
Evidence: text mining, prediction, high-throughput screens or automatic expansion of pathway diagrams; not curated as such by hand; the effect may be indirect
Protein name: Calmodulin-like protein 3

Proteins and sites reported downstream:
1. RAC1: Ser71 [REACH; PMID 31068775]